Protoheme biosynthesis in Marisediminitalea alba

Class: Porphyrin-containing compound metabolism. Proteins placed by automatic annotation (unreviewed entries).

Sub-pathway: protoheme from protoporphyrin-IX
Step 1 of 1: protoporphyrin ferrochelatase (EC 4.98.1.1); coproporphyrin ferrochelatase (EC 4.99.1.9). Genes: hemH (C6Y40_14160, A0A2S9V903)
  heme b + 2 H(+) = protoporphyrin IX + Fe(2+) [RHEA:22584]
  Fe-coproporphyrin III + 2 H(+) = coproporphyrin III + Fe(2+) [RHEA:49572]

Not placed at a step:
Other members. Genes: C6Y40_08470 (A0A2S9VCD8)
